Urea degradation in Loktanella fryxellensis

Class: Nitrogen metabolism. Proteins placed by automatic annotation (unreviewed entries).

Sub-pathway: CO(2) and NH(3) from urea (urease route)
Step 1 of 1: urease (EC 3.5.1.5). Genes: ureA (SAMN04488003_10737, A0A1H8CM11), ureC (SAMN04488003_10734, A0A1H8CMF1), ureB (SAMN04488003_10736, A0A1H8CMJ8)
  urea + 2 H2O + H(+) = hydrogencarbonate + 2 NH4(+) [RHEA:20557]
